EMBL GEMs Enterococcus thailandicus F0711D 46: Folate Metabolism
Organism: Enterococcus thailandicus F0711D 46
10 reactions and 8 genes.
The model file names no subsystems; reactions are grouped by the subsystem or pathway that their identifiers have in BiGG, VMH, KEGG or MetaCyc, so a group may be only a fragment of its pathway.

reaction | equation | compartment | EC | gene rule | PMID
DHFOR2: Dihydrofolate reductase | 7,8-Dihydrofolate + NADP+ <=> NADPH + Folate | cytosol | - | CK496_RS04480 [WP_067484963_1] | -
FTCD: Formimidoyltransferase cyclodeaminase reversible | 2 H+ + 5forthf c => 5,10-Methenyltetrahydrofolate + Ammonium | cytosol | 4.3.1.4 | - | -
MTHFC: Methenyltetrahydrofolate cyclohydrolase | H2O + 5,10-Methenyltetrahydrofolate <=> 10-Formyltetrahydrofolate + H+ | cytosol | 3.5.4.9 | WP_067480510.1 or CK496_RS07080 [WP_067482269_1] or CK496_RS05185 [WP_067484342_1] | -
MTHFD: Methylenetetrahydrofolate dehydrogenase (NADP) | 5,10-Methylenetetrahydrofolate + NADP+ <=> 5,10-Methenyltetrahydrofolate + NADPH | cytosol | 1.5.1.5 | WP_067480510.1 | -
THFAT: Tetrahydrofolate aminomethyltransferase | H2O + 5,10-Methenyltetrahydrofolate => 5-Formyltetrahydrofolate + H+ | cytosol | 2.1.2.10 | WP_067482806.1 | -
FTHFCL: 5 formethyltetrahydrofolate cyclo ligase | 5-Formyltetrahydrofolate + ATP => ADP + 5,10-Methenyltetrahydrofolate + Phosphate | cytosol | 6.3.3.2 | WP_067484173.1 | -
GLUFT: 5-Formyltetrahydrofolate | 5-Formyltetrahydrofolate + L-Glutamate + H+ => 5,6,7,8-Tetrahydrofolate + N-Formyl-L-glutamate | cytosol | 2.1.2.5 | ftcD [WP_067484339_1] | -
FTHFLi: Formate-tetrahydrofolate ligase | ATP + Formate + 5,6,7,8-Tetrahydrofolate => 10-Formyltetrahydrofolate + ADP + Phosphate | cytosol | 6.3.4.3 | WP_067484344.1 | -
GLUFORT: Formimidoyltransferase cyclodeaminase | L-Glutamate + 5forthf c <=> H+ + 5,6,7,8-Tetrahydrofolate + N-Formimidoyl-L-glutamate | cytosol | 4.3.1.4 | ftcD [WP_067484339_1] | -
GCALDD: Glycolaldehyde dehydrogenase | Glycolaldehyde + H2O + NAD+ => Glycolate + 2 H+ + NADH | cytosol | 1.2.1.21 | - | -

Genes: CK496_RS04480, WP_067484173.1, WP_067484344.1, ftcD, WP_067480510.1, CK496_RS07080, CK496_RS05185, WP_067482806.1